Selenocompound metabolism - Acanthisitta chloris (rifleman)
KEGG pathway achl00450
Organism: Acanthisitta chloris (rifleman) (Eukaryotes > Animals > Birds > Passeriformes)
The steps and any description are KEGG's general ones. This genome's genes are matched to them by orthology.
Class: Metabolism > Metabolism of other amino acids

Reactions
L-Selenocysteine => L-Alanine + Hydrogen selenide. L-Selenocysteine + Reduced acceptor <=> Hydrogen selenide + L-Alanine + Acceptor (R03599, EC 4.4.1.16). Catalysed by selenocysteine lyase: SCLY (103801243).
Hydrogen selenide => Selenophosphoric acid. ATP + Hydrogen selenide + H2O <=> AMP + Selenophosphoric acid + Orthophosphate (R03595, EC 2.7.9.3). Catalysed by selenide, water dikinase: 103810264.
O-Phosphoseryl-tRNA(Sec) + Selenophosphoric acid => L-Selenocysteinyl-tRNA(Sec). O-Phosphoseryl-tRNA(Sec) + Selenophosphoric acid + H2O <=> L-Selenocysteinyl-tRNA(Sec) + 2 Orthophosphate (R08224, EC 2.9.1.2). Catalysed by O-phospho-L-seryl-tRNASec:L-selenocysteinyl-tRNA synthase: SEPSECS (103800431).
Selenate => Adenylyl selenate. ATP + Selenate <=> Diphosphate + Adenylyl selenate (R04929, EC 2.7.7.4). Catalysed by 3'-phosphoadenosine 5'-phosphosulfate synthase: 103808260, PAPSS2 (103810896).
Se-Methyl-L-selenocysteine => Methaneselenol. Se-Methyl-L-selenocysteine + H2O <=> Pyruvate + Ammonia + Methaneselenol (R09366, EC 4.4.1.1, 4.4.1.13). Catalysed by kynurenine---oxoglutarate transaminase / cysteine-S-conjugate beta-lyase / glutamine---phenylpyruvate transaminase: KYAT1 (103799199), KYAT3 (103801122); cystathionine gamma-lyase: CTH (103800224).
Se-Methyl-L-selenocysteine => Methylselenopyruvate. Se-Methyl-L-selenocysteine + 4-Methylthio-2-oxobutanoic acid <=> Methylselenopyruvate + L-Methionine (R09373, EC 2.6.1.-). Catalysed by kynurenine---oxoglutarate transaminase / cysteine-S-conjugate beta-lyase / glutamine---phenylpyruvate transaminase: KYAT1, KYAT3.
L-Selenocystathionine => Selenohomocysteine. L-Selenocystathionine + H2O <=> Selenohomocysteine + Ammonia + Pyruvate (R04941, EC 4.4.1.13). Catalysed by kynurenine---oxoglutarate transaminase / cysteine-S-conjugate beta-lyase / glutamine---phenylpyruvate transaminase: KYAT1, KYAT3.
Selenohomocysteine => L-Selenomethionine. Selenohomocysteine + 5-Methyltetrahydropteroyltri-L-glutamate <=> L-Selenomethionine + Tetrahydropteroyltri-L-glutamate (R09365, EC 2.1.1.13). Catalysed by 5-methyltetrahydrofolate--homocysteine methyltransferase: MTR (103803741).
L-Selenomethionine => Methaneselenol. L-Selenomethionine + H2O <=> Methaneselenol + Ammonia + 2-Oxobutanoate (R04770, EC 4.4.1.1). Catalysed by cystathionine gamma-lyase: CTH.
L-Selenomethionine => Selenomethionyl-tRNA(Met). ATP + L-Selenomethionine + tRNA(Met) <=> AMP + Diphosphate + Selenomethionyl-tRNA(Met) (R04773, EC 6.1.1.10). Catalysed by methionyl-tRNA synthetase: 103800850.
Selenite => Hydrogen selenide. Hydrogen selenide + 3 NADP+ + 3 H2O <=> Selenite + 3 NADPH + 5 H+ (R03596, EC 1.8.1.9). Catalysed by thioredoxin reductase (NADPH): 103808706, 103808732.
L-Seryl-tRNA(Sec) => O-Phosphoseryl-tRNA(Sec). L-Seryl-tRNA(Sec) + ATP <=> O-Phosphoseryl-tRNA(Sec) + ADP (R08223, EC 2.7.1.164). Catalysed by O-phosphoseryl-tRNA(Sec) kinase: PSTK (103799726).
Methylselenic acid => Methaneselenol. 2 NADPH + 2 H+ + Methylselenic acid <=> 2 NADP+ + 2 H2O + Methaneselenol (R09372, EC 1.8.1.9). Catalysed by thioredoxin reductase (NADPH): 103808706, 103808732.
